Oxidative phosphorylation in Sphingobium lactosutens DS20

Class: Energy metabolism. Proteins placed by automatic annotation (unreviewed entries).

Member: cytochrome-c oxidase (EC 7.1.1.9). Genes: RLDS_20445 (T0HHJ5), RLDS_19215 (T0HL72), RLDS_18035 (T0HLE8), RLDS_14690 (T0HMD4)
  4 Fe(II)-[cytochrome c] + O2 + 8 H(+)(in) = 4 Fe(III)-[cytochrome c] + 2 H2O + 4 H(+)(out) [RHEA:11436]
Other members. Genes: RLDS_18020 (T0IMG5), RLDS_20430 (T0IS48)
